EMBL GEMs Thermosyntropha lipolytica DSM 11003: Reactions with no subsystem
Organism: Thermosyntropha lipolytica DSM 11003
17 reactions and 13 genes.

reaction | equation | compartment | EC | gene rule | PMID
Alcohol dehydrogenase (propanol) | Nicotinamide adenine dinucleotide + 1-Propanol <=> H+ + Nicotinamide adenine dinucleotide - reduced + Propanal | cytosol | 1.1.1.202 | WP_073092644.1 | -
Alcohol dehydrogenase (butanol) NADP depnedent | Nicotinamide adenine dinucleotide phosphate + Butanol => Butanal + H+ + Nicotinamide adenine dinucleotide phosphate - reduced | cytosol | 1.1.1, 1.1.1.-, 1.1.1.1 | - | -
Acetaldehyde:ferredoxin oxidoreductase | Acetaldehyde + H2O + Ferredoxin (oxidized form 4:2) => Acetate + 3 H+ + Ferredoxin (reduced form 4:2) | cytosol | - | WP_073090863.1 | -
Arsenate reductase (thioredoxin) | Arsenate + Reduced thioredoxin => Arsenite + H2O + Oxidized thioredoxin | cytosol | 1.20.4.4 | WP_073093409.1 | -
Oxygen Independent coproporphyrinogen-III oxidase | 2 S-Adenosyl-L-methionine + Coproporphyrinogen III + 2 Nicotinamide adenine dinucleotide phosphate - reduced + 2 Ferredoxin (oxidized form 4:2) => 2 CO2 + 2 5'-Deoxyadenosine + 2 H+ + 2 L-Methionine + 2 Nicotinamide adenine dinucleotide phosphate + Protoporphyrinogen IX + 2 Ferredoxin (reduced form 4:2) | cytosol | - | WP_084728354.1 | -
Biomass reaction | 0.000215957 10-Formyltetrahydrofolate + 0.497466 L-Alanine + 0.000215957 S-Adenosyl-L-methionine + 0.286451 L-Arginine + 0.233442 L-Asparagine + 0.233442 L-Aspartate + 52.4155 ATP + 0.00504062 Calcium + 0.00504062 Chloride + 0.000557809 Coenzyme A + 9.68419e-05 Co2+ + 0.129292 CTP + 0.000686609 Cu2+ + 0.0886878 L-Cysteine + 0.0253397 DATP + 0.0261638 DCTP + 0.0261638 DGTP + 0.0253397 DTTP + 0.000215957 Flavin adenine dinucleotide oxidized + 0.00650293 Fe2+ + 0.00756142 Fe3+ + 0.254849 L-Glutamine + 0.254849 L-Glutamate + 0.59329 Glycine + 0.208303 GTP + 47.0666 H2O + 0.0917461 L-Histidine + 0.281354 L-Isoleucine + 0.189029 Potassium + 0.436303 L-Leucine + 0.332324 L-Lysine + 0.148832 L-Methionine + 0.00840103 Magnesium + 0.000215957 5,10-Methylenetetrahydrofolate + 0.000669178 Mn2+ + 9.68419e-05 Menaquinol 8 + 0.00177318 Nicotinamide adenine dinucleotide + 0.000432883 Nicotinamide adenine dinucleotide phosphate + 0.179414 L-Phenylalanine + 0.214074 L-Proline + 0.000215957 Pyridoxal 5'-phosphate + 0.000215957 Riboflavin + 0.208977 L-Serine + 0.004201 Sulfate + 0.000215957 5,6,7,8-Tetrahydrofolate + 0.000215957 Thiamine diphosphate + 0.245675 L-Threonine + 0.0550478 L-Tryptophan + 0.133541 L-Tyrosine + 0.0968419 Undecaprenyl-diphospho-N-acetylmuramoyl-(N-acetylglucosamine)-L-ala-D-glu-meso-2,6-diaminopimeloyl-D-ala-D-ala + 0.139553 UTP + 0.409798 L-Valine + 0.000330231 Zinc => 52.2462 ADP + 52.2462 H+ + 52.242 Phosphate + 0.749462 Diphosphate | cytosol | - | - | -
3 hydroxyacyl CoA dehydratase  3 hydroxydodecanoyl CoA | (S)-3-Hydroxydodecanoyl-CoA <=> H2O + Trans Dodec 2 enoyl CoA | cytosol | - | WP_073091085.1 or WP_073092389.1 | -
NAD(P)H-flavin oxidoreductase | Reduced FMN + Nicotinamide adenine dinucleotide phosphate => FMN + H+ + Nicotinamide adenine dinucleotide phosphate - reduced | cytosol | 1.5.1.39 | - | -
3 hydroxyacyl CoA dehydrogenase  acetoacetyl CoA | Acetoacetyl-CoA + H+ + Nicotinamide adenine dinucleotide - reduced <=> Nicotinamide adenine dinucleotide + S 3 Hydroxybutyryl CoA | cytosol | - | WP_073091170.1 | -
3 hydroxyacyl CoA dehydratase  3 hydroxybutanoyl CoA | S 3 Hydroxybutyryl CoA <=> Crotonoyl-CoA + H2O | cytosol | - | WP_073091085.1 or WP_073092389.1 | -
IMP cyclohydrolase | 5-Formamido-1-(5-phospho-D-ribosyl)imidazole-4-carboxamide => H2O + IMP | cytosol | 3.5.4.10 | WP_073088749.1 | -
Acetohydroxy acid isomeroreductase | (S)-2-Acetolactate + H+ + Nicotinamide adenine dinucleotide phosphate - reduced => (R)-2,3-Dihydroxy-3-methylbutanoate + Nicotinamide adenine dinucleotide phosphate | cytosol | 1.1.1.86 | WP_073089388.1 | -
Phosphoglycerate kinase | 3-Phospho-D-glyceroyl phosphate + ADP <=> 3-Phospho-D-glycerate + ATP | cytosol | - | WP_073090736.1 | -
Phosphoglycerate mutase | 3-Phospho-D-glycerate <=> D-Glycerate 2-phosphate | cytosol | 5.4.2.12 | WP_073090738.1 | -
SCYSSL | 2 Reduced glutathione + S-Sulfo-L-cysteine <=> L-Cysteine + Oxidized glutathione + H+ + Sulfite | cytosol | - | - | -
Cysteine lyase (nadph) | L-Cysteine + H+ + Nicotinamide adenine dinucleotide phosphate - reduced => L-Alanine + Hydrogen sulfide + Nicotinamide adenine dinucleotide phosphate | cytosol | - | WP_073093474.1 | -
Succinyldiaminopimelate transaminase | L-Glutamate + N-Succinyl-2-L-amino-6-oxoheptanedioate => 2-Oxoglutarate + N-Succinyl-LL-2,6-diaminoheptanedioate | cytosol | 2.6.1.17 | WP_073089426.1 | -

Genes: WP_073092644.1, WP_073090863.1, WP_073093409.1, WP_084728354.1, WP_073093474.1, WP_073091085.1, WP_073092389.1, WP_073091170.1, WP_073088749.1, WP_073089388.1, WP_073090736.1, WP_073090738.1, WP_073089426.1